A KEGG organism pathway
Organism: Ralstonia solanacearum PSI07 (Prokaryotes > Bacteria > Betaproteobacteria > Ralstonia)
Derived from the reference map by orthology, which does not show that the pathway is active here.

Reactions:
- 3-Oxo-OPC8-CoA => OPC6-CoA. OPC6-CoA + Acetyl-CoA <=> CoA + 3-Oxo-OPC8-CoA (R07891, EC 2.3.1.16). Catalysed by acetyl-CoA acyltransferase: fadA (RPSI07_2893).
- 3-Oxo-OPC6-CoA => OPC4-CoA. OPC4-CoA + Acetyl-CoA <=> CoA + 3-Oxo-OPC6-CoA (R07895, EC 2.3.1.16). Catalysed by acetyl-CoA acyltransferase: fadA.
- 3-Oxo-OPC4-CoA => (+)-7-Isojasmonic acid CoA. (+)-7-Isojasmonic acid CoA + Acetyl-CoA <=> CoA + 3-Oxo-OPC4-CoA (R07899, EC 2.3.1.16). Catalysed by acetyl-CoA acyltransferase: fadA.

Name of this pathway: alpha-Linolenic acid metabolism - Ralstonia solanacearum PSI07
KEGG pathway rsl00592
Class: Metabolism > Lipid metabolism
